157792.3 (emmamglass/ProbioticsAndWomensHealth): Metabolism of xenobiotics by cytochrome P450
Organism: Halopseudomonas xiamenensis
24 reactions and 21 genes.
The model file names no subsystems; reactions are grouped by the subsystem or pathway that their identifiers have in BiGG, VMH, KEGG or MetaCyc, so a group may be only a fragment of its pathway.
Identifiers like cmp:Cha6605_2176 are KEGG genes, often of other species, which seem to stand in for this genome's matching genes.

reaction | equation | compartment | EC | gene rule | PMID
rxn16246_c: glutathione-S-transferase | GSH + 2,3-Epoxyaflatoxin B1 <-> Aflatoxin B1exo-8,9-epoxide-GSH | cytosol | 2.5.1.18 | cmp:Cha6605_2176 or srz:AXX16_3055 or mme:Marme_2978 or rhd:R2APBS1_1226 or app:CAP2UW1_3233 or palc:A0T30_13850 or msr:AU15_21655 or bbt:BBta_6889 or reh:H16_A1535 or palk:PSAKL28_50920 or hoh:Hoch_1299 | -
rxn04895_c: 1,1-Dichloroethylene-Epoxide:Glutathione S-(Chloroepoxyethyl)Transferase [2-(S-Glutathionyl)Acetyl-Chloride-Forming] | 2,2-Dichlorooxirane + GSH <-> 2-(S-Glutathionyl)acetyl chloride + Cl- + H+ | cytosol | 2.5.1.18 | cmp:Cha6605_2176 or srz:AXX16_3055 or mme:Marme_2978 or rhd:R2APBS1_1226 or app:CAP2UW1_3233 or palc:A0T30_13850 or msr:AU15_21655 or bbt:BBta_6889 or reh:H16_A1535 or palk:PSAKL28_50920 or hoh:Hoch_1299 | -
rxn04903_c: Trichloroethene:Glutathione S-(1,2-Dichlorovinyl)Transferase | TCE + GSH <-> DCVG + H+ + Cl- | cytosol | 2.5.1.18 | cmp:Cha6605_2176 or srz:AXX16_3055 or mme:Marme_2978 or rhd:R2APBS1_1226 or app:CAP2UW1_3233 or palc:A0T30_13850 or msr:AU15_21655 or bbt:BBta_6889 or reh:H16_A1535 or palk:PSAKL28_50920 or hoh:Hoch_1299 | -
rxn07181_c: 2-(S-Glutathionyl)Acetyl-Chloride:Glutathione 2-(S-Glutathionyl)Acetyltransferase | GSH + 2-(S-Glutathionyl)acetyl chloride <-> 2-(S-Glutathionyl)acetyl glutathione + H+ + Cl- | cytosol | 2.5.1.18 | cmp:Cha6605_2176 or srz:AXX16_3055 or mme:Marme_2978 or rhd:R2APBS1_1226 or app:CAP2UW1_3233 or palc:A0T30_13850 or msr:AU15_21655 or bbt:BBta_6889 or reh:H16_A1535 or palk:PSAKL28_50920 or hoh:Hoch_1299 | -
rxn04896_c: Chloroacetyl-Chloride:Glutathione S-Chloroacetyltransferase | Chloroacetyl chloride + GSH <-> S-(2-Chloroacetyl)glutathione + H+ + Cl- | cytosol | 2.5.1.18 | cmp:Cha6605_2176 or srz:AXX16_3055 or mme:Marme_2978 or rhd:R2APBS1_1226 or app:CAP2UW1_3233 or palc:A0T30_13850 or msr:AU15_21655 or bbt:BBta_6889 or reh:H16_A1535 or palk:PSAKL28_50920 or hoh:Hoch_1299 | -
rxn04832_c: 1-Nitro-5-Hydroxy-6-Glutathionyl-5,6-Dihydronaphthalene Glutathione-Lyase (Epoxide-Forming) | 1-Nitronaphthalene-5,6-oxide + GSH <-> 1-Nitro-5-hydroxy-6-glutathionyl-5,6-dihydronaphthalene | cytosol | 2.5.1.18 | cmp:Cha6605_2176 or srz:AXX16_3055 or mme:Marme_2978 or rhd:R2APBS1_1226 or app:CAP2UW1_3233 or palc:A0T30_13850 or msr:AU15_21655 or bbt:BBta_6889 or reh:H16_A1535 or palk:PSAKL28_50920 or hoh:Hoch_1299 | -
rxn04830_c: 1-Nitro-7-Hydroxy-8-Glutathionyl-7,8-Dihydronaphthalene Glutathione-Lyase (Epoxide-Forming) | 1-Nitronaphthalene-7,8-oxide + GSH <-> 1-Nitro-7-hydroxy-8-glutathionyl-7,8-dihydronaphthalene | cytosol | 2.5.1.18 | cmp:Cha6605_2176 or srz:AXX16_3055 or mme:Marme_2978 or rhd:R2APBS1_1226 or app:CAP2UW1_3233 or palc:A0T30_13850 or msr:AU15_21655 or bbt:BBta_6889 or reh:H16_A1535 or palk:PSAKL28_50920 or hoh:Hoch_1299 | -
rxn04873_c: 2,3-Dihydro-2-S-Glutathionyl-3-Hydroxy Bromobenzene Glutathione-Lyase (Epoxide-Forming) | Bromobenzene-2,3-oxide + GSH <-> 2,3-Dihydro-2-S-glutathionyl-3-hydroxy bromobenzene | cytosol | 2.5.1.18 | cmp:Cha6605_2176 or srz:AXX16_3055 or mme:Marme_2978 or rhd:R2APBS1_1226 or app:CAP2UW1_3233 or palc:A0T30_13850 or msr:AU15_21655 or bbt:BBta_6889 or reh:H16_A1535 or palk:PSAKL28_50920 or hoh:Hoch_1299 | -
rxn15652_c: 7,8-dihydro-7-hydroxy-8-S-glutathionyl-benzo[a]pyrene hydrolase | Benzo[a]pyrene-cis-7,8-dihydrodiol + GSH <-> 7,8-Dihydro-7-hydroxy-8-S-glutathionyl-benzo[a]pyrene + H2O | cytosol | 2.5.1.18 | cmp:Cha6605_2176 or srz:AXX16_3055 or mme:Marme_2978 or rhd:R2APBS1_1226 or app:CAP2UW1_3233 or palc:A0T30_13850 or msr:AU15_21655 or bbt:BBta_6889 or reh:H16_A1535 or palk:PSAKL28_50920 or hoh:Hoch_1299 | -
rxn04811_c: (1S)-Hydroxy-(2S)-Glutathionyl-1,2-Dihydronaphthalene Glutathione-Lyase (Epoxide-Forming) | (1S,2R)-Naphthalene epoxide + GSH <-> (1S)-Hydroxy-(2S)-glutathionyl-1,2-dihydronaphthalene | cytosol | 2.5.1.18 | cmp:Cha6605_2176 or srz:AXX16_3055 or mme:Marme_2978 or rhd:R2APBS1_1226 or app:CAP2UW1_3233 or palc:A0T30_13850 or msr:AU15_21655 or bbt:BBta_6889 or reh:H16_A1535 or palk:PSAKL28_50920 or hoh:Hoch_1299 | -
rxn04894_c: S-(2,2-Dichloro-1-Hydroxy)Ethyl-Glutathione 2,2-Dichloroacetaldehyde-Lyase (Glutathione-Forming) | 2,2-Dichloroacetaldehyde + GSH <-> S-(2,2-Dichloro-1-hydroxy)ethyl glutathione | cytosol | 2.5.1.18 | cmp:Cha6605_2176 or srz:AXX16_3055 or mme:Marme_2978 or rhd:R2APBS1_1226 or app:CAP2UW1_3233 or palc:A0T30_13850 or msr:AU15_21655 or bbt:BBta_6889 or reh:H16_A1535 or palk:PSAKL28_50920 or hoh:Hoch_1299 | -
rxn04886_c: 4,5-Dihydro-4-Hydroxy-5-S-Glutathionyl-Benzo[A]Pyrene Glutathione-Lyase (Epoxide-Forming) | Benzo[a]pyrene-4,5-oxide + GSH <-> 4,5-Dihydro-4-hydroxy-5-S-glutathionyl-benzo[a]pyrene | cytosol | 2.5.1.18 | cmp:Cha6605_2176 or srz:AXX16_3055 or mme:Marme_2978 or rhd:R2APBS1_1226 or app:CAP2UW1_3233 or palc:A0T30_13850 or msr:AU15_21655 or bbt:BBta_6889 or reh:H16_A1535 or palk:PSAKL28_50920 or hoh:Hoch_1299 | -
rxn31883_c: 2-Bromoacetaldehyde:Glutathione S-(Formylmethyl)Transferase | 2-Bromoacetaldehyde + GSH <-> HBr + S-(Formylmethyl)glutathione + H+ | cytosol | 2.5.1.18 | cmp:Cha6605_2176 or srz:AXX16_3055 or mme:Marme_2978 or rhd:R2APBS1_1226 or app:CAP2UW1_3233 or palc:A0T30_13850 or msr:AU15_21655 or bbt:BBta_6889 or reh:H16_A1535 or palk:PSAKL28_50920 or hoh:Hoch_1299 | -
rxn32152_c: 1,2-Dibromoethane:Glutathione Ethylenetransferase | 1,2-Dibromoethane + GSH <-> Glutathione episulfonium ion + H+ + 2 HBr | cytosol | 2.5.1.18 | cmp:Cha6605_2176 or srz:AXX16_3055 or mme:Marme_2978 or rhd:R2APBS1_1226 or app:CAP2UW1_3233 or palc:A0T30_13850 or msr:AU15_21655 or bbt:BBta_6889 or reh:H16_A1535 or palk:PSAKL28_50920 or hoh:Hoch_1299 | -
rxn04810_c: (1R)-Glutathionyl-(2R)-Hydroxy-1,2-Dihydronaphthalene Glutathione-Lyase (Epoxide-Forming) | GSH + (1S,2R)-Naphthalene epoxide <-> (1R)-Glutathionyl-(2R)-hydroxy-1,2-dihydronaphthalene | cytosol | 2.5.1.18 | cmp:Cha6605_2176 or srz:AXX16_3055 or mme:Marme_2978 or rhd:R2APBS1_1226 or app:CAP2UW1_3233 or palc:A0T30_13850 or msr:AU15_21655 or bbt:BBta_6889 or reh:H16_A1535 or palk:PSAKL28_50920 or hoh:Hoch_1299 | -
rxn04872_c: 3,4-Dihydro-3-Hydroxy-4-S-Glutathionyl Bromobenzene Glutathione-Lyase (Epoxide-Forming) | Bromobenzene-3,4-oxide + GSH <-> 3,4-Dihydro-3-hydroxy-4-S-glutathionyl bromobenzene | cytosol | 2.5.1.18 | cmp:Cha6605_2176 or srz:AXX16_3055 or mme:Marme_2978 or rhd:R2APBS1_1226 or app:CAP2UW1_3233 or palc:A0T30_13850 or msr:AU15_21655 or bbt:BBta_6889 or reh:H16_A1535 or palk:PSAKL28_50920 or hoh:Hoch_1299 | -
rxn04833_c: 1-Nitro-5-Glutathionyl-6-Hydroxy-5,6-Dihydronaphthalene Glutathione-Lyase (Epoxide-Forming) | GSH + 1-Nitronaphthalene-5,6-oxide <-> 1-Nitro-5-glutathionyl-6-hydroxy-5,6-dihydronaphthalene | cytosol | 2.5.1.18 | cmp:Cha6605_2176 or srz:AXX16_3055 or mme:Marme_2978 or rhd:R2APBS1_1226 or app:CAP2UW1_3233 or palc:A0T30_13850 or msr:AU15_21655 or bbt:BBta_6889 or reh:H16_A1535 or palk:PSAKL28_50920 or hoh:Hoch_1299 | -
rxn04809_c: (1R)-Hydroxy-(2R)-Glutathionyl-1,2-Dihydronaphthalene Glutathione-Lyase (Epoxide-Forming) | (1R,2S)-Naphthalene epoxide + GSH <-> (1R)-Hydroxy-(2R)-glutathionyl-1,2-dihydronaphthalene | cytosol | 2.5.1.18 | cmp:Cha6605_2176 or srz:AXX16_3055 or mme:Marme_2978 or rhd:R2APBS1_1226 or app:CAP2UW1_3233 or palc:A0T30_13850 or msr:AU15_21655 or bbt:BBta_6889 or reh:H16_A1535 or palk:PSAKL28_50920 or hoh:Hoch_1299 | -
rxn04831_c: 1-Nitro-7-Glutathionyl-8-Hydroxy-7,8-Dihydronaphthalene Glutathione-Lyase (Epoxide-Forming) | GSH + 1-Nitronaphthalene-7,8-oxide <-> 1-Nitro-7-glutathionyl-8-hydroxy-7,8-dihydronaphthalene | cytosol | 2.5.1.18 | cmp:Cha6605_2176 or srz:AXX16_3055 or mme:Marme_2978 or rhd:R2APBS1_1226 or app:CAP2UW1_3233 or palc:A0T30_13850 or msr:AU15_21655 or bbt:BBta_6889 or reh:H16_A1535 or palk:PSAKL28_50920 or hoh:Hoch_1299 | -
rxn16252_c: R09415 | 6-[2,3-Dihydroxy-1-(hydroxymethyl)propyl]-1,2-dihydro-7-hydroxy-9-methoxy-cyclopenta[c][1]benzopyran-3,4-dione -> 2 H+ + alpha-(1,2-Dihydroxyethyl)-1,2,3,4-tetrahydro-7-hydroxy-9-methoxy-3,4-dioxocyclopenta[c][1]benzopyran-6-acetaldehyde | cytosol | - | mbj:KQ51_00727 | -
rxn16250_c: R09413 | alpha-(1,2-Dihydroxyethyl)-1,2,3,4-tetrahydro-7-hydroxy-9-methoxy-3,4-dioxocyclopenta[c][1]benzopyran-6-acetaldehyde -> 2 H+ + Aflatoxin B1 dialdehyde | cytosol | - | mbj:KQ51_00727 | -
rxn16251_c: R09414 | 6-[2,3-Dihydroxy-1-(hydroxymethyl)propyl]-1,2-dihydro-7-hydroxy-9-methoxy-cyclopenta[c][1]benzopyran-3,4-dione -> 2 H+ + 1,2,3,4-Tetrahydro-alpha,7-dihydroxy-beta-(hydroxymethyl)-9-methoxy-3,4-dioxocyclopenta[c][1]benzopyran-6-propanal | cytosol | - | mbj:KQ51_00727 | -
rxn16249_c: R09412 | 1,2,3,4-Tetrahydro-alpha,7-dihydroxy-beta-(hydroxymethyl)-9-methoxy-3,4-dioxocyclopenta[c][1]benzopyran-6-propanal -> Aflatoxin B1 dialdehyde + 2 H+ | cytosol | - | mbj:KQ51_00727 | -
rxn32682_c: Trichloroethanol:NAD+ oxidoreductase | Chloral hydrate + NADH + H+ <-> Trichloroethanol + H2O + NAD | cytosol | 1.1.1.1 | pact:CA264_20025 or pdr:H681_07690 or ret:RHE_CH02884 or rpe:RPE_2019 or bur:Bcep18194_B2077 or bxe:Bxe_B2357 or bug:BC1001_0843 or bxe:Bxe_B2518 or rhi:NGR_c25690 | -